Organism: Mycena chlorophos. Proteins placed by automatic annotation (unreviewed entries).

Member: tetrahydrofolate synthase (EC 6.3.2.17). Genes: HMN09_01219300 (A0A8H6VW55)
  (6S)-5,6,7,8-tetrahydrofolyl-(gamma-L-Glu)(n) + L-glutamate + ATP = (6S)-5,6,7,8-tetrahydrofolyl-(gamma-L-Glu)(n+1) + ADP + phosphate + H(+) [RHEA:10580]
Other members. Genes: HMN09_00964900 (A0A8H6SIV9)

Pathway: tetrahydrofolylpolyglutamate biosynthesis (cofactor biosynthesis) in Mycena chlorophos.
